Hydrogen sulfide biosynthesis in Aquisphaera giovannonii

Class: Sulfur metabolism. Proteins placed by automatic annotation (unreviewed entries).

Sub-pathway: sulfite from sulfate
Step 1 of 3: sulfate adenylyltransferase (EC 2.7.7.4). Genes: cysD (OJF2_67410, A0A5B9WCC8)
  sulfate + ATP + H(+) = adenosine 5'-phosphosulfate + diphosphate [RHEA:18133]
Step 1 of 3: sulfate adenylyltransferase (EC 2.7.7.4); adenylyl-sulfate kinase (EC 2.7.1.25). Genes: cysNC (OJF2_67400, A0A5B9WC36)
  sulfate + ATP + H(+) = adenosine 5'-phosphosulfate + diphosphate [RHEA:18133]
  adenosine 5'-phosphosulfate + ATP = 3'-phosphoadenylyl sulfate + ADP + H(+) [RHEA:24152]
Step 2 of 3: adenylyl-sulfate kinase (EC 2.7.1.25). Genes: sat (OJF2_63180, A0A5B9WB62)
  adenosine 5'-phosphosulfate + ATP = 3'-phosphoadenylyl sulfate + ADP + H(+) [RHEA:24152]
